UMP biosynthesis via de novo pathway in Comamonas piscis

Class: Pyrimidine metabolism. Proteins placed by automatic annotation (unreviewed entries).

Sub-pathway: (S)-dihydroorotate from bicarbonate
Step 1 of 3: carbamoyl-phosphate synthase (glutamine-hydrolyzing) (EC 6.3.5.5); glutaminase (EC 3.5.1.2). Genes: carA (HS961_16375, A0A7G5EJV7)
  hydrogencarbonate + L-glutamine + 2 ATP + H2O = carbamoyl phosphate + L-glutamate + 2 ADP + phosphate + 2 H(+) [RHEA:18633]
  L-glutamine + H2O = L-glutamate + NH4(+) [RHEA:15889]
Step 1 of 3: carbamoyl-phosphate synthase (glutamine-hydrolyzing) (EC 6.3.5.5); carbamoyl-phosphate synthase (ammonia) (EC 6.3.4.16). Genes: carB (HS961_16365, A0A7G5EJV5)
  hydrogencarbonate + L-glutamine + 2 ATP + H2O = carbamoyl phosphate + L-glutamate + 2 ADP + phosphate + 2 H(+) [RHEA:18633]
  hydrogencarbonate + NH4(+) + 2 ATP = carbamoyl phosphate + 2 ADP + phosphate + 2 H(+) [RHEA:18029]
Step 2 of 3: aspartate carbamoyltransferase (EC 2.1.3.2). Genes: HS961_22900 (A0A7G5EN75)
  carbamoyl phosphate + L-aspartate = N-carbamoyl-L-aspartate + phosphate + H(+) [RHEA:20013]
Step 3 of 3: dihydroorotase (EC 3.5.2.3). Genes: pyrC (HS961_05450, A0A7G5EE92)
  (S)-dihydroorotate + H2O = N-carbamoyl-L-aspartate + H(+) [RHEA:24296]

Sub-pathway: orotate from (S)-dihydroorotate (quinone route)
Step 1 of 1: dihydroorotate dehydrogenase (quinone) (EC 1.3.5.2). Genes: pyrD (HS961_14060, A0A7G5EIP2)
  (S)-dihydroorotate + a quinone = orotate + a quinol [RHEA:30187]

Sub-pathway: UMP from orotate
Step 1 of 2: orotate phosphoribosyltransferase (EC 2.4.2.10). Genes: pyrE (HS961_01005, A0A7G5EC01)
  orotidine 5'-phosphate + diphosphate = orotate + 5-phospho-alpha-D-ribose 1-diphosphate [RHEA:10380]
Step 2 of 2: orotidine-5'-phosphate decarboxylase (EC 4.1.1.23). Genes: pyrF (HS961_03970, A0A7G5EDI5)
  orotidine 5'-phosphate + H(+) = UMP + CO2 [RHEA:11596]
